Clusters of the STRING functional association network
Organism: Sphingomonas paucimobilis

Mixed, incl. Enoyl-(Acyl carrier protein) reductase, and Steroid metabolic process: BV96_00101, BV96_00130, BV96_00170, BV96_00621, BV96_02756, BV96_04327
Mixed, incl. Exoribonuclease activity, producing 5-phosphomonoesters, and Basal transcription factors: rne, rnd, BV96_01124, pnp, eno_1, BV96_02417, BV96_02418, rph, BV96_02663, rnr, BV96_03743
Exoribonuclease activity, producing 5-phosphomonoesters, and Basal transcription factors: rnd, BV96_02417, BV96_02418, rph, rnr, BV96_03743
mRNA catabolic process, and Enolase, N-terminal domain: rne, BV96_01124, pnp, eno_1, BV96_02663
Translocation, and Protein targeting to ER: secB, yidC, secF, secD, yajC, BV96_01591, secA, secE, ffh, ftsY
Protein transport by the Sec complex, and Protein carrier chaperone: yidC, secF, secD, BV96_01591, secE
Ribosomal small subunit biogenesis, and tRNA pseudouridine synthesis: rimP, BV96_01596, BV96_01597, rbfA, truB
tRNA aminoacylation, and Glutathione metabolic process: BV96_00982, gltX_1, pheS, pheT, BV96_01208, argS, BV96_01374, valS, BV96_01544, BV96_01607, BV96_01635, btuE, proS, BV96_01744, metG, tyrS, leuS, BV96_02243, BV96_02372, BV96_02510, glyQ, glyS, BV96_02924, gltX_2, BV96_03178, bphK, ileS
Glutathione metabolic process, and tRNA aminoacylation: BV96_00982, gltX_1, BV96_01208, argS, BV96_01374, BV96_01544, BV96_01607, BV96_01635, btuE, proS, BV96_01744, metG, leuS, BV96_02243, BV96_02372, BV96_02510, BV96_02924, gltX_2, BV96_03178, bphK, ileS
tRNA aminoacylation, and Glutathione S-transferase, N-terminal domain: gltX_1, BV96_01208, argS, BV96_01544, proS, metG, leuS, BV96_02243, BV96_02924, gltX_2, ileS
tRNA synthetases class I (M), and lysyl-tRNA aminoacylation: argS, BV96_01544, proS, metG, leuS, ileS
Peroxidase, and Glutathione S-transferase, N-terminal domain: BV96_01374, btuE, BV96_01744, BV96_02372, BV96_03178
glycyl-tRNA aminoacylation, and phenylalanyl-tRNA aminoacylation: pheS, pheT, valS, tyrS, glyQ, glyS
Mixed, incl. Stress response, and Protein folding chaperone: BV96_00288, BV96_00295, BV96_00296, BV96_00297, BV96_00298, dnaJ_1, dnaK, groS, groL, BV96_01735, hslV, BV96_01881, lon, BV96_01883, BV96_02184, clpB, BV96_02411, hrcA, grpE_1, clpP, clpX, BV96_02766, BV96_03177, BV96_03499, BV96_03500, groS-2, groL-2, BV96_03799, BV96_03891, BV96_03892, grpE_2, BV96_04525
Chaperone, and Antigen processing-Cross presentation: BV96_00288, dnaJ_1, dnaK, groS, groL, BV96_01735, hslV, BV96_02184, clpB, BV96_02411, hrcA, grpE_1, clpP, clpX, BV96_02766, BV96_03177, BV96_03499, BV96_03500, groS-2, groL-2, BV96_03799, BV96_03891, BV96_03892, grpE_2, BV96_04525
Chaperone, and Heat shock protein binding: dnaJ_1, dnaK, groS, groL, BV96_02184, clpB, hrcA, grpE_1, BV96_03177, groS-2, groL-2, BV96_03799, grpE_2
Protein folding chaperone, and GrpE: dnaJ_1, dnaK, groS, groL, grpE_2
Deacetylase activity, and Cytochrome P450: BV96_00318, BV96_00622, cobB_2, BV96_03385, BV96_03731
Hsp20/alpha crystallin family, and NmrA-like family: BV96_00288, BV96_02411, BV96_02766, BV96_03891, BV96_03892, BV96_04525
Ribonucleoside monophosphate metabolic process, and Pyrimidine nucleoside triphosphate metabolic process: apt, purM, purN, BV96_00979, nrdA, adk, guaA, purH, guaB, ndk, purL, pyrG, BV96_01634, dcd, BV96_01666, tmk, BV96_01803, BV96_01890, carB, carA, purD, pyrD, BV96_02485, purQ, purS, purC, purF, BV96_03031, BV96_03034, BV96_03139, pyrF, surE, BV96_03373, gmk, purA_1, pyrB, BV96_03758, purE, purK, purA_2, pyrE, BV96_04719
Ribonucleoside monophosphate metabolic process: apt, purM, purN, guaA, purH, guaB, purL, BV96_01634, BV96_01890, carB, carA, purD, pyrD, BV96_02485, purQ, purS, purC, purF, BV96_03031, BV96_03034, BV96_03139, pyrF, BV96_03373, gmk, purA_1, pyrB, BV96_03758, purE, purK, purA_2, pyrE
Purine nucleoside monophosphate metabolic process: apt, purM, purN, guaA, purH, guaB, purL, BV96_01634, BV96_01890, purD, BV96_02485, purQ, purS, purC, purF, BV96_03034, BV96_03139, gmk, purA_1, purE, purK, purA_2
IMP metabolic process: purM, purN, purH, purL, purD, purQ, purS, purC, purF, BV96_03139, purE, purK
IMP metabolic process: purM, purN, purH, purD, purF
GMP metabolic process, and Adenylosuccinate synthetase: apt, guaA, guaB, BV96_01634, BV96_01890, BV96_02485, BV96_03034, gmk, purA_1, purA_2
GMP biosynthesis, and Adenylosuccinate synthetase: guaA, guaB, BV96_02485, purA_1, purA_2
Pyrimidine biosynthesis: carB, carA, pyrD, BV96_03373, pyrB, BV96_03758
Pyrimidine nucleoside triphosphate metabolic process, and Ribonucleoside-diphosphate reductase activity: BV96_00979, nrdA, adk, ndk, pyrG, dcd, tmk, BV96_01803
Riboflavin metabolic process, and Pteridine-containing compound biosynthetic process: BV96_00506, ribH, ribB, BV96_01148, BV96_01149, BV96_01150, BV96_01854, BV96_01901, ribA, BV96_02637, thyA, BV96_03646, BV96_03903, BV96_03904, folE
Sulfuric ester hydrolase activity, and KR domain: BV96_00094, BV96_00148, BV96_00160, BV96_00356, BV96_00480, BV96_02265, BV96_02459, BV96_02461, BV96_02462, BV96_04306
Pteridine-containing compound biosynthetic process: BV96_00506, BV96_01901, BV96_02637, BV96_03646, folE
Riboflavin metabolic process: ribH, ribB, BV96_01148, BV96_01149, ribA
Sulfatase, and KR domain: BV96_00094, BV96_00148, BV96_02461, BV96_02462, BV96_04306
Mixed, incl. Isoprene biosynthesis, and Coenzyme A biosynthesis: ispH, der, pyrH, frr, BV96_01554, BV96_01555, dxr, BV96_01557, coaD, ispE, ispDF, BV96_01858, BV96_01859, cmk, coaE, ispG, dxs
Isoprene biosynthesis, and Ribosomal large subunit binding: ispH, pyrH, frr, BV96_01554, BV96_01555, dxr, BV96_01557, ispE, ispDF, ispG, dxs
Isoprene biosynthesis: ispH, dxr, ispE, ispDF, ispG, dxs
Mixed, incl. Ribosomal large subunit binding, and De novo CTP biosynthetic process: pyrH, frr, BV96_01554, BV96_01555, BV96_01557
Mixed, incl. Coenzyme A biosynthesis, and rRNA pseudouridine synthesis: der, coaD, BV96_01858, BV96_01859, cmk, coaE
Mixed, incl. Tetrahydrofolate interconversion, and GIY-YIG catalytic domain: folD, fmt, def, BV96_01891, BV96_01892, glyA, nrdR, BV96_01895, BV96_03127, BV96_03128, BV96_03129
Mixed, incl. Tetrahydrofolate interconversion, and Formyl transferase, C-terminal domain: folD, fmt, def, BV96_03127, BV96_03128, BV96_03129
